Photosynthesis > photophosphorylation > photosystem II > assembly > thylakoid biogenesis factor (CPSFL1)
Triticum aestivum, MapMan bin assignment (PLAZA 5.0)

Identifier: 1.1.1.3.25
Parent bin: Photosynthesis > photophosphorylation > photosystem II > assembly

Genes assigned to this bin (3):
- LOC123149060 (motile sperm domain-containing protein 2)
- LOC123156268 (motile sperm domain-containing protein 2)
- LOC123164618 (motile sperm domain-containing protein 2)
